Organism: Capsicum annuum
Source: MapMan bin assignment (PLAZA 5.0)

Genes assigned to this bin (1):
- CAN.G843.7

MapMan bin: RNA biosynthesis > transcriptional regulation > transcription factor (LFY)
Identifier: 15.5.38
Parent bin: RNA biosynthesis > transcriptional regulation
